AMP biosynthesis via de novo pathway in Sphingomonas psychrotolerans

Class: Purine metabolism. Proteins placed by automatic annotation (unreviewed entries).

Sub-pathway: AMP from IMP
Step 1 of 2: adenylosuccinate synthase (EC 6.3.4.4). Genes: purA (CVN68_11405, A0A2K8MF51)
  IMP + L-aspartate + GTP = N(6)-(1,2-dicarboxyethyl)-AMP + GDP + phosphate + 2 H(+) [RHEA:15753]
Step 2 of 2: adenylosuccinate lyase (EC 4.3.2.2). Genes: CVN68_10450 (A0A2K8MEM1)
  (2S)-2-[5-amino-1-(5-phospho-beta-D-ribosyl)imidazole-4-carboxamido]succinate = 5-amino-1-(5-phospho-beta-D-ribosyl)imidazole-4-carboxamide + fumarate [RHEA:23920]
  N(6)-(1,2-dicarboxyethyl)-AMP = fumarate + AMP [RHEA:16853]
